Pathway: Starch and sucrose metabolism - Acidithiobacillus ferrivorans
KEGG pathway afi00500
Organism: Acidithiobacillus ferrivorans (Prokaryotes > Bacteria > other Pseudomonadota > Acidithiobacillus)
Genes are placed on KEGG's reference pathway by orthology. The organism may not use every step.
Class: Metabolism > Carbohydrate metabolism

## Trehalose biosynthesis, D-glucose-1P => trehalose (module M00565, complete in this genome)
Step 1: D-Glucose 1-phosphate => ADP-glucose. ATP + D-Glucose 1-phosphate <=> Diphosphate + ADP-glucose (R00948, EC 2.7.7.27). Catalysed by glucose-1-phosphate adenylyltransferase: Acife_0313.
Step 2: ADP-glucose => Amylose. ADP-glucose + Amylose <=> ADP + Amylose (R02421, EC 2.4.1.21). Catalysed by starch synthase: Acife_0580.
Step 3: Amylose <=> Starch (R02110, EC 2.4.1.18). Catalysed by 1,4-alpha-glucan branching enzyme: Acife_0314.
Step 4: Starch => Maltodextrin. Starch + n H2O <=> (n+1) Maltodextrin (R11261, EC 3.2.1.68). Catalysed by isoamylase: Acife_0607.
Step 5: Maltodextrin <=> 1-alpha-D-[(1->4)-alpha-D-Glucosyl](n-1)-alpha-D-glucopyranoside. Reaction R01824. No gene is listed for this step.
Step 6: 1-alpha-D-[(1->4)-alpha-D-Glucosyl](n-1)-alpha-D-glucopyranoside => alpha,alpha-Trehalose. 1-alpha-D-[(1->4)-alpha-D-Glucosyl](n-1)-alpha-D-glucopyranoside + H2O <=> alpha,alpha-Trehalose + Maltodextrin (R11256, EC 3.2.1.141). Catalysed by maltooligosyltrehalose trehalohydrolase: Acife_0608.

## Glycogen degradation, glycogen => glucose-6P (module M00855, partly present)
Step 1: Starch => D-Glucose 1-phosphate. Starch + Orthophosphate <=> Amylose + D-Glucose 1-phosphate (R02111, EC 2.4.1.1). Catalysed by glycogen phosphorylase: Acife_0965, Acife_2020; 4-alpha-glucanotransferase: Acife_0609; 4-alpha-glucanotransferase: Acife_0311.
Step 2: D-Glucose 1-phosphate <=> D-Glucose 6-phosphate (R08639, EC 5.4.2.2). Catalysed by phosphoglucomutase: Acife_1053.

## Further reactions
D-Glucose 1-phosphate => UDP-glucose. UTP + D-Glucose 1-phosphate <=> Diphosphate + UDP-glucose (R00289, EC 2.7.7.9). Catalysed by UTP--glucose-1-phosphate uridylyltransferase: Acife_0680, Acife_1324.
D-Glucose 1-phosphate => CDP-glucose. CTP + D-Glucose 1-phosphate <=> Diphosphate + CDP-glucose (R00956, EC 2.7.7.33). Catalysed by glucose-1-phosphate cytidylyltransferase: Acife_1177.
D-Glucose => D-Glucose 6-phosphate. ATP + D-Glucose <=> ADP + D-Glucose 6-phosphate (R00299, EC 2.7.1.2). Catalysed by glucokinase: Acife_0310.
D-Glucose 6-phosphate <=> D-Fructose 6-phosphate (R00771, EC 5.3.1.9). Catalysed by glucose-6-phosphate isomerase: Acife_0223, Acife_0784.
Starch => D-Glucose. Starch + H2O <=> D-Glucose + Starch (R01790, EC 3.2.1.3). Catalysed by glucoamylase: Acife_3157.
Starch <=> Dextrin + Maltose (R02112, EC 3.2.1.1). Catalysed by maltose alpha-D-glucosyltransferase / alpha-amylase: Acife_0606.
Maltose <=> alpha,alpha-Trehalose (R01557, EC 5.4.99.16). Catalysed by maltose alpha-D-glucosyltransferase / alpha-amylase: Acife_0606.
Maltose => D-Glucose + Amylose. Amylose + n D-Glucose <=> n Maltose (R05196, EC 2.4.1.25). Catalysed by 4-alpha-glucanotransferase: Acife_0609; 4-alpha-glucanotransferase: Acife_0311.
Dextrin => D-Glucose. Dextrin + H2O <=> D-Glucose + Dextrin (R01791, EC 3.2.1.3). Catalysed by glucoamylase: Acife_3157.
Maltodextrin => Maltose. Maltodextrin + H2O <=> Maltose (R11262, EC 3.2.1.1). Catalysed by maltose alpha-D-glucosyltransferase / alpha-amylase: Acife_0606.
UDP-glucose => Sucrose 6'-phosphate. UDP-glucose + D-Fructose 6-phosphate <=> UDP + Sucrose 6'-phosphate (R00766, EC 2.4.1.14). Catalysed by sucrose-phosphate synthase: Acife_1677.
D-Fructose => D-Fructose 6-phosphate. ATP + D-Fructose <=> ADP + D-Fructose 6-phosphate (R00760, EC 2.7.1.4). Catalysed by fructokinase: Acife_1676.
D-Fructose + UDP-glucose => Sucrose. UDP-glucose + D-Fructose <=> UDP + Sucrose (R00806, EC 2.4.1.13). Catalysed by sucrose synthase: Acife_1678.
UDP-glucose => Cellulose. UDP-glucose + Cellulose <=> UDP + Cellulose (R02889, EC 2.4.1.12). Catalysed by cellulose synthase (UDP-forming): Acife_1323, Acife_1586, Acife_1594.

## Modules complete in this genome
Trehalose biosynthesis, D-glucose-1P => trehalose (M00565)
Glycogen biosynthesis, glucose-1P => glycogen/starch (M00854)
